C5-Branched dibasic acid metabolism - Planktothrix pseudagardhii
KEGG pathway ppsu00660
Organism: Planktothrix pseudagardhii (Prokaryotes > Bacteria > Cyanobacteriota > Planktothrix)
The steps and any description are KEGG's general ones. This genome's genes are matched to them by orthology.
Class: Metabolism > Carbohydrate metabolism

[Isoleucine biosynthesis, pyruvate => 2-oxobutanoate (module M00535, partly present)]
Step 1: Pyruvate => (R)-2-Methylmalate. Reaction R07399. No gene is listed for this step.
Step 2: (R)-2-Methylmalate <=> 2-Methylmaleate. (R)-2-Methylmalate <=> 2-Methylmaleate + H2O (R03896, EC 4.2.1.35). Catalysed by 3-isopropylmalate/(R)-2-methylmalate dehydratase large subunit: leuC (NO713_05078); 3-isopropylmalate/(R)-2-methylmalate dehydratase small subunit: leuD (NO713_05079).
Step 3: 2-Methylmaleate <=> D-erythro-3-Methylmalate. 2-Methylmaleate + H2O <=> D-erythro-3-Methylmalate (R03898, EC 4.2.1.35). Catalysed by 3-isopropylmalate/(R)-2-methylmalate dehydratase large subunit: leuC; 3-isopropylmalate/(R)-2-methylmalate dehydratase small subunit: leuD.
Step 4: D-erythro-3-Methylmalate <=> 2-Oxobutanoate. 2-Oxobutanoate + CO2 + NADH + H+ <=> D-erythro-3-Methylmalate + NAD+ (R00994, EC 1.1.1.85). Catalysed by 3-isopropylmalate dehydrogenase: leuB (NO713_04243).

[Further reactions]
* Pyruvate => (S)-2-Acetolactate. (S)-2-Acetolactate + CO2 <=> 2 Pyruvate (R00226, EC 2.2.1.6). Catalysed by acetolactate synthase I/II/III large subunit: alsS (NO713_00494), ilvY (NO713_04137), ilvB (NO713_05618); acetolactate synthase I/III small subunit: ilvH (NO713_03657).
* Itaconate <=> Itaconyl-CoA. ATP + Itaconate + CoA <=> ADP + Orthophosphate + Itaconyl-CoA (R02404, EC 6.2.1.5). Catalysed by succinyl-CoA synthetase alpha subunit: sucD (NO713_03464); succinyl-CoA synthetase beta subunit: sucC (NO713_03465).
